A KEGG organism pathway
Organism: Methanolobus mangrovi (Prokaryotes > Archaea > Methanobacteriota > Methanolobus)
Derived from the reference map by orthology, which does not show that the pathway is active here.

## Genes
  RE476_06090: transcription initiation factor IIB [K03124]
  RE476_09090: TATA-box-binding protein [K03120]
  RE476_02180: transcription factor [K03136]
  RE476_10970: ATP-dependent DNA helicase [K10844; EC 5.6.2.3]

Name of this pathway: Basal transcription factors - Methanolobus mangrovi
KEGG pathway mmav03022
Class: Genetic Information Processing > Transcription
